Pathway: Motor proteins - Carya illinoinensis (pecan)
KEGG pathway cill04814
Organism: Carya illinoinensis (pecan) (Eukaryotes > Plants > Eudicots > Walnut family)
Projected from a reference pathway through KEGG orthologs, so not all of it need apply to this organism.
Class: Cellular Processes > Cell motility

[Genes]
  122311506: dynein light chain LC6, flagellar outer arm [K10418]
  122300414: dynein light chain 1, cytoplasmic-like [K10418]
  122314344: uncharacterized protein LOC122314344 isoform X1 [K10418]
  122280923: dynein light chain 2, cytoplasmic-like [K10418]
  122282307: dynein light chain, cytoplasmic-like [K10418]
  122282379: dynein light chain 1, cytoplasmic [K10418]
  122303218: dynein light chain, cytoplasmic-like [K10418]
  122290022: dynein light chain 2, cytoplasmic-like [K10418]
  122305751: uncharacterized protein LOC122305751 [K10418]
  122318661: dynein light chain 2, cytoplasmic-like [K10418]
  122307034: dynein light chain 1, cytoplasmic-like [K10418]
  122317301: F-actin-capping protein subunit alpha isoform X1 [K10364]
  122297636: probable F-actin-capping protein subunit beta [K10365]
  122299421: probable F-actin-capping protein subunit beta [K10365]
  122296501: tubulin alpha chain-like [K07374]
  122279283: tubulin alpha-5 chain-like isoform X1 [K07374]
  122314453: tubulin alpha chain [K07374]
  122302474: tubulin alpha chain-like [K07374]
  122315991: tubulin alpha-1 chain-like [K07374]
  122292314: tubulin alpha-5 chain [K07374]
  122309509: tubulin alpha chain [K07374]
  122276075: tubulin beta chain-like [K07375]
  122276301: tubulin beta chain [K07375]
  122276538: tubulin beta-5 chain [K07375]
  122294796: tubulin beta-4 chain [K07375]
  122279184: tubulin beta-6 chain-like [K07375]
  122280362: tubulin beta chain-like [K07375]
  122281800: tubulin beta-9 chain [K07375]
  122315702: tubulin beta-1 chain-like [K07375]
  122303246: tubulin beta-1 chain [K07375]
  122289508: tubulin beta-2 chain [K07375]
  122289895: tubulin beta chain-like [K07375]
  122319127: tubulin beta-1 chain [K07375]
  122308002: tubulin beta-1 chain-like [K07375]
  122310895: tubulin gamma-1 chain [K10389]
  122299541: tubulin gamma-1 chain-like isoform X1 [K10389]
  122286678: kinesin-like protein KIN-UB [K10396; EC 5.6.1.3]
  122301228: kinesin-like protein KIN-UB isoform X1 [K10396; EC 5.6.1.3]
  122277674: kinesin-like protein KIN-5C [K10398]
  122277690: kinesin-like protein KIN-5B [K10398]
  122280094: kinesin-like protein KIN-5C [K10398]
  122291297: kinesin-like protein KIN-5D [K10398]
  122276327: kinesin-like protein KIN-7K, chloroplastic [K11498]
  122277524: kinesin-like protein KIN-7O isoform X1 [K11498]
  122310923: kinesin-like protein KIN-7D, mitochondrial isoform X1 [K11498]
  122296543: kinesin-like protein NACK1 [K11498]
  122279373: kinesin-like protein KIN-7K, chloroplastic isoform X1 [K11498]
  122299263: kinesin-like protein KIN-7C, mitochondrial isoform X1 [K11498]
  122299808: kinesin-like protein NACK1 [K11498]
  122313328: kinesin-like protein KIN-7E isoform X1 [K11498]
  122313761: kinesin-like protein KIN-7D, mitochondrial [K11498]
  122315626: kinesin-like protein KIN-7N isoform X1 [K11498]
  122315860: kinesin-like protein KIN-7E [K11498]
  122316061: kinesin-like protein KIN-7G [K11498]
  122304227: kinesin-like protein NACK2 [K11498]
  122317978: kinesin-like protein KIN-7N isoform X1 [K11498]
  122318143: kinesin-like protein KIN-7C [K11498]
  122319345: kinesin-like protein KIN-7F isoform X1 [K11498]
  122315161: kinesin-like protein KIN-8B [K26157]
  122279169: kinesin-like protein KIN-10B [K10403]
  122309371: kinesin-like protein KIN-10C isoform X1 [K10403]
  122300229: kinesin-like protein KIN-12B [K10400]
  122281230: kinesin-like protein KIN-12F [K10400]
  122315430: kinesin-like protein KIN-12B [K10400]
  122317089: kinesin-like protein KIN-12C [K10400]
  122289782: kinesin-like protein KIN-12F [K10400]
  122292187: kinesin-like protein KIN-12E [K10400]
  122309584: kinesin-like protein KIN-12D isoform X1 [K10400]
  122300423: kinesin-like protein KIN-13A [K10393]
  122301049: kinesin-like protein KIN-13B isoform X1 [K10393]
  122282491: kinesin-like protein KIN-13B [K10393]
  122305024: kinesin-like protein KIN-13B isoform X1 [K10393]
  122318769: kinesin-like protein KIN-13A [K10393]
  122276136: myosin-6-like [K10357]
  122295991: myosin-15 isoform X1 [K10357]
  122281022: myosin-2 [K10357]
  122314893: myosin-11-like [K10357]
  122289522: myosin-2-like [K10357]
  122304317: myosin-17-like isoform X1 [K10357]
  122305418: myosin-6-like [K10357]
  122274309: myosin-11 [K10357]
  122307895: myosin-17-like [K10357]
  122277635: actin-like [K10355]
  122278360: actin, alpha skeletal muscle-like [K10355]
  122311263: actin-7-like [K10355]
  122279214: actin-1 [K10355]
  122313473: actin-7-like [K10355]
  122301398: actin [K10355]
  122290965: actin-97-like [K10355]
  122303417: actin-7 [K10355]
  122307405: actin-7 [K10355]
